Organism: Listeria innocua. Proteins placed by automatic annotation (unreviewed entries).

Sub-pathway: L-histidine from 5-phospho-alpha-D-ribose 1-diphosphate
Step 8 of 9: histidinol-phosphatase (EC 3.1.3.15). Genes: hisJ (C0LWK5)
  L-histidinol phosphate + H2O = L-histidinol + phosphate [RHEA:14465]

Pathway: L-histidine biosynthesis (amino-acid biosynthesis) in Listeria innocua.
